Phenylalanine metabolism in Haloarcula marismortui (strain ATCC 43049 / DSM 3752 / JCM 8966 / VKM B-1809)
Subsystem of Path2Models BMID000000141097, a genome-scale metabolic model of Haloarcula marismortui (strain ATCC 43049 / DSM 3752 / JCM 8966 / VKM B-1809). It holds 16 reactions and 47 genes.
The model assigns no subsystems; reactions are grouped by the KEGG pathway of their KEGG reaction, so a group may be only a fragment of its pathway. Arrows are two-way because the pipeline did not curate directions.

reaction | equation | compartment | EC | gene rule | PMID
MNXR32168_i: L-Phenylalanine:2-oxoglutarate aminotransferase | 2-oxoglutarate + L-phenylalanine <=> keto-phenylpyruvate + L-glutamate | intracellular | 2.6.1.1, 2.6.1.24, 2.6.1.42, 2.6.1.5, 2.6.1.57, 2.6.1.58, 2.6.1.60, 2.6.1.7, 2.6.1.9 | hisC or RR_RS12590 or RR_RS10375 or RR_RS19525 or RR_RS20600 or MetaCyc_GJDH_2735_MONOMER or MetaCyc_GJDH_3729_MONOMER or MetaCyc_GJDH_612_MONOMER or MetaCyc_GJDH_1126_MONOMER or MetaCyc_GJDH_1297_MONOMER or MetaCyc_GJDH_3139_MONOMER | -
MNXR7121_i: L-phenylalanine:NAD+ oxidoreductase (deaminating) | H2O + NAD(+) + L-phenylalanine <=> H(+) + NADH(2-) + NH4(+) + keto-phenylpyruvate | intracellular | 1.4.1.20, 1.4.1.9 | hisC or RR_RS10375 or RR_RS12590 or RR_RS19525 or RR_RS20600 | -
MNXR1169_i: trans-cinnamate,NADH:oxygen oxidoreductase (2,3-hydroxylating) | H(+) + NADH(2-) + dioxygen + (2E)-3-phenylprop-2-enoate <=> (2E)-3-(cis-5,6-dihydroxycyclohexa-1,3-dien-1-yl)prop-2-enoate + NAD(+) | intracellular | 1.14.12.19 | RR_RS07145 | -
MNXR4410_i: 3-phenylpropanoate,NADH:oxygen oxidoreductase (2,3-hydroxylating) | H(+) + NADH(2-) + 3-phenylpropionate + dioxygen <=> 3-(cis-5,6-dihydroxycyclohexa-1,3-dienyl)propanoate + NAD(+) | intracellular | 1.14.12.19 | RR_RS07145 | -
MNXR60328_i: (S)-3-hydroxyacyl-CoA:NAD+ oxidoreductase | H(+) + NADH(2-) + 3-oxoadipyl-CoA(5-) <=> 3-hydroxyadipyl-CoA + NAD(+) | intracellular | 1.1.1.157, 1.1.1.35 | RR_RS07405 or RR_RS20715 or MetaCyc_GJDH_3754_MONOMER or MetaCyc_GJDH_240_MONOMER or MetaCyc_GJDH_684_MONOMER or MetaCyc_GJDH_974_MONOMER or MetaCyc_GJDH_1790_MONOMER | -
MNXR15084_i: Phenylethylalcohol:NAD+ oxidoreductase | H(+) + NADH(2-) + phenylacetaldehyde <=> 2-phenylethanol + NAD(+) | intracellular | 1.1.1.1, 1.1.1.90 | MetaCyc_GJDH_3456_MONOMER or MetaCyc_GJDH_11_MONOMER or MetaCyc_GJDH_173_MONOMER or MetaCyc_GJDH_1169_MONOMER or MetaCyc_GJDH_1265_MONOMER or MetaCyc_GJDH_1785_MONOMER or MetaCyc_GJDH_1959_MONOMER or MetaCyc_GJDH_3147_MONOMER or MetaCyc_GJDH_3211_MONOMER or MetaCyc_GJDH_3220_MONOMER or MetaCyc_GJDH_3280_MONOMER or MetaCyc_GJDH_3282_MONOMER or MetaCyc_GJDH_3443_MONOMER or MetaCyc_GJDH_3453_MONOMER or MetaCyc_GJDH_3476_MONOMER or MetaCyc_GJDH_3512_MONOMER | -
MNXR353_i: acetaldehyde:NAD+ oxidoreductase (CoA-acetylating) | H(+) + NADH(2-) + acetyl-CoA(4-) <=> CoA + acetaldehyde + NAD(+) | intracellular | 1.2.1.10 | MetaCyc_GJDH_2728_MONOMER | -
MNXR706_i: 2-phenylacetamide amidohydrolase | H(+) + H2O + 2-phenylacetamide <=> H(+) + NH4(+) + phenylacetate | intracellular | 3.5.1.4 | RR_RS20245 | -
MNXR10200_i: L-Phenylalanine:oxygen oxidoreductase (deaminating) | H2O + dioxygen + L-phenylalanine <=> NH4(+) + keto-phenylpyruvate + hydrogen peroxide | intracellular | 1.4.3.2 | hisC or RR_RS10375 or RR_RS12590 or RR_RS19525 or RR_RS20600 | -
MNXR8072_i: L-phenylalanine:pyruvate aminotransferase | pyruvate + L-phenylalanine <=> keto-phenylpyruvate + L-alanine zwitterion | intracellular | 2.6.1.58 | hisC or RR_RS10375 or RR_RS12590 or RR_RS19525 or RR_RS20600 | -
MNXR4073_i: Phenylacetate:CoA ligase | diphosphate(3-) + AMP + phenylacetyl-CoA(4-) <=> CoA + ATP + phenylacetate | intracellular | 6.2.1.-, 6.2.1.30 | paaK or paaK or MetaCyc_GJDH_3749_MONOMER | -
MNXR19042_i: R09840 | H2O + phenylacetyl-CoA(4-) <=> H(+) + CoA + phenylacetate | intracellular | 3.1.2.- | paaI | -
MNXR19040_i: phenylacetyl-CoA:oxygen oxidoreductase (1,2-epoxidizing) | H2O + 2-(1,2-epoxy-1,2-dihydrophenyl)acetyl-CoA + NADP(+) <=> H(+) + dioxygen + phenylacetyl-CoA(4-) + NADPH | intracellular | 1.14.13.149 | paaC or rrnB0250 or paaA or MetaCyc_GJDH_3766_MONOMER | -
MNXR59176_i: L-Phenylalanine:oxygen 2-oxidoreductase (decarboxylating) | dioxygen + L-phenylalanine <=> CO(2) + 2-phenylacetamide | intracellular | 1.11.1.21, 1.11.1.7 | katG or katG | -
MNXR209_i: Succinyl-CoA:acetyl-CoA C-acyltransferase | CoA + 3-oxoadipyl-CoA(5-) <=> acetyl-CoA(4-) + succinyl-CoA(5-) | intracellular | 2.3.1.-, 2.3.1.16, 2.3.1.174 | RR_RS08130 | -
MNXR7659_i: S-Adenosyl-L-methionine:caffeoyl-CoA 3-O-methyltransferase | H(+) + S-adenosyl-L-homocysteine + feruloyl-CoA <=> S-adenosyl-L-methionine + caffeoyl-CoA | intracellular | 2.1.1.104 | MetaCyc_GJDH_1132_MONOMER | -